Organism: Heyndrickxia coagulans DSM 1 ATCC 7050, genome GCF_000832905.1 (Bacilli); 21 of 21 orthologous groups of one pathway present.

- RpsA, Ribosomal protein S1 (COG0539): BF29_RS03120 (WP_013859521.1, 378 aa)
- RpsB, Ribosomal protein S2 (COG0052): BF29_RS00970 (WP_029141563.1, 251 aa)
- RpsC, Ribosomal protein S3 (COG0092): BF29_RS11785 (WP_026104594.1, 218 aa)
- RpsD, Ribosomal protein S4 or related protein (COG0522): BF29_RS05370 (WP_013859951.1, 200 aa)
- RpsE, Ribosomal protein S5 (COG0098): BF29_RS11840 (WP_013858095.1, 166 aa)
- RpsF, Ribosomal protein S6 (COG0360): BF29_RS10960 (WP_013860885.1, 95 aa)
- RpsG, Ribosomal protein S7 (COG0049): BF29_RS11735 (WP_013858074.1, 156 aa)
- RpsH, Ribosomal protein S8 (COG0096): BF29_RS11825 (WP_013858092.1, 132 aa)
- RpsI, Ribosomal protein S9 (COG0103): BF29_RS11920 (WP_013858111.1, 130 aa)
- RpsJ, Ribosomal protein S10 (COG0051): BF29_RS11750 (WP_013858078.1, 102 aa)
- RpsK, Ribosomal protein S11 (COG0100): BF29_RS11880 (WP_017554013.1, 129 aa)
- RpsL, Ribosomal protein S12 (COG0048): BF29_RS11730 (WP_014096504.1, 139 aa)
- RpsM, Ribosomal protein S13 (COG0099): BF29_RS11875 (WP_013858102.1, 121 aa)
- RpsN, Ribosomal protein S14 (COG0199): BF29_RS08210 (WP_013860453.1, 61 aa), BF29_RS11820 (WP_014096494.1, 61 aa)
- RpsO, Ribosomal protein S15P/S13E (COG0184): BF29_RS01070 (WP_017554502.1, 89 aa)
- RpsP, Ribosomal protein S16 (COG0228): BF29_RS00700 (WP_026104868.1, 90 aa)
- RpsQ, Ribosomal protein S17 (COG0186): BF29_RS11800 (WP_017554009.1, 87 aa)
- RpsR, Ribosomal protein S18 (COG0238): BF29_RS10950 (WP_013860883.1, 79 aa)
- RpsS, Ribosomal protein S19 (COG0185): BF29_RS11775 (WP_013858083.1, 92 aa)
- RpsT, Ribosomal protein S20 (COG0268): BF29_RS04035 (WP_017552603.1, 86 aa)
- RpsU, Ribosomal protein S21 (COG0828): BF29_RS03965 (WP_017552614.1, 57 aa)

Pathway or system: Ribosome 30S subunit.
